Vitamin B6 metabolism in unclassified RF39 Mollicutes (metagenomic species pangenome msp_1180)
Subsystem of Gut microbiome atlas model msp_1180, a genome-scale metabolic model of unclassified RF39 Mollicutes (metagenomic species pangenome msp_1180). It holds 3 reactions.
The model file names no subsystems; reactions are grouped by the subsystem or pathway that their identifiers have in BiGG, VMH, KEGG or MetaCyc, so a group may be only a fragment of its pathway.

1. ATP:pyridoxal 5'-phosphotransferase, EC 2.7.1.35
   ATP + Pyridoxal => ADP + Pyridoxal phosphate  (cytosol)

2. ATP:pyridoxal 5'-phosphotransferase, EC 2.7.1.35
   ATP + Pyridoxol => ADP + Pyridoxine phosphate  (cytosol)

3. ATP:pyridoxal 5'-phosphotransferase, EC 2.7.1.35
   ATP + PM => ADP + Pyridoxamine phosphate  (cytosol)